7,8-dihydroneopterin triphosphate biosynthesis in Peribacillus deserti

Class: Cofactor biosynthesis. Proteins placed by automatic annotation (unreviewed entries).

Sub-pathway: 7,8-dihydroneopterin triphosphate from GTP
Step 1 of 1: GTP cyclohydrolase I (EC 3.5.4.16). Genes: folE (CUU66_19105, A0A2N5M214), folE (CUU66_04195, A0A2N5M9L4)
  GTP + H2O = 7,8-dihydroneopterin 3'-triphosphate + formate + H(+) [RHEA:17473]
